TRNA-queuosine biosynthesis in Stenotrophomonas ginsengisoli

Class: tRNA modification. Proteins placed by automatic annotation (unreviewed entries).

Member: preQ1 synthase (EC 1.7.1.13). Genes: queF (ABB30_03580, A0A0R0DLA6)
  7-aminomethyl-7-carbaguanine + 2 NADP(+) = 7-cyano-7-carbaguanine + 2 NADPH + 3 H(+) [RHEA:13409]
Member: tRNA-guanosine(34) preQ1 transglycosylase (EC 2.4.2.29). Genes: tgt (ABB30_05255, A0A0R0DIZ6)
  7-aminomethyl-7-carbaguanine + guanosine(34) in tRNA = 7-aminomethyl-7-carbaguanosine(34) in tRNA + guanine [RHEA:24104]
Member: S-adenosylmethionine:tRNA ribosyltransferase-isomerase (EC 2.4.99.17). Genes: queA (ABB30_05275, A0A0R0DKD2)
  7-aminomethyl-7-carbaguanosine(34) in tRNA + S-adenosyl-L-methionine = epoxyqueuosine(34) in tRNA + adenine + L-methionine + 2 H(+) [RHEA:32155]
Member: epoxyqueuosine reductase (EC 1.17.99.6). Genes: queG (ABB30_02240, A0A0R0D941)
  epoxyqueuosine(34) in tRNA + AH2 = queuosine(34) in tRNA + A + H2O [RHEA:32159]
